# RNA degradation - Actinoalloteichus caeruleus
KEGG pathway acau03018
Organism: Actinoalloteichus caeruleus (Prokaryotes > Bacteria > Actinomycetota > Actinoalloteichus)
The steps and any description are KEGG's general ones. This genome's genes are matched to them by orthology.
Only part of this genome's gene assignments is listed here.
Class: Genetic Information Processing > Folding, sorting and degradation

Genes
  ACOJVX_18045: polyribonucleotide nucleotidyltransferase [K00962; EC 2.7.7.8]
  eno (ACOJVX_02910): enolase 1/2/3 [K01689; EC 4.2.1.11]
  rho (ACOJVX_20435): transcription termination factor Rho [K03628]
  dnaK (ACOJVX_24885): molecular chaperone DnaK [K04043]
  groL (ACOJVX_01935): chaperonin GroEL [K04077; EC 5.6.1.7]
  groL (ACOJVX_23015): chaperonin GroEL [K04077; EC 5.6.1.7]
